One subsystem of EMBL GEMs Aeromonas fluvialis LMG 24681, a genome-scale metabolic model of Aeromonas fluvialis LMG 24681: 13 reactions and 18 genes.
The model file names no subsystems; reactions are grouped by the subsystem or pathway that their identifiers have in BiGG, VMH, KEGG or MetaCyc, so a group may be only a fragment of its pathway.

reaction | equation | compartment | EC | gene rule | PMID
Oxoglutarate dehydrogenase (dihydrolipoamide S-succinyltransferase) | CoA + S Succinyldihydrolipoamide -> Succinyl-CoA + Dihydrolipoamide | cytosol | 2.3.1.61 | - | -
Succinyl-CoA synthetase (ADP-forming) | ATP + CoA + Succinate <-> ADP + Phosphate + Succinyl-CoA | cytosol | 6.2.1.5 | WP_042010771.1 and WP_042010772.1 | -
Fumarate reductase | Fumarate + Menaquinol 8 -> Menaquinone 8 + Succinate | cytosol | - | WP_005347973.1 and WP_042013837.1 and WP_042013840.1 and WP_042013841.1 | -
Fumarate reductase | 2-Demethylmenaquinol 8 + Fumarate -> 2-Demethylmenaquinone 8 + Succinate | cytosol | 1.3.99.1 | WP_005347973.1 and WP_042013837.1 and WP_042013840.1 and WP_042013841.1 | -
Fumarase | Fumarate + H2O <-> L-Malate | cytosol | 4.2.1.2 | WP_042011412.1 | -
Malate dehydrogenase | L-Malate + NAD+ <-> H+ + NADH + Oxaloacetate | cytosol | 1.1.1.37 | WP_042011889.1 | -
Citrate synthase | Acetyl-CoA + H2O + Oxaloacetate -> Citrate + CoA + H+ | cytosol | 2.3.3.3 | WP_042010764.1 | -
Aconitase | Citrate <-> Isocitrate | cytosol | 4.2.1.3 | WP_042012476.1 | -
Aconitase (half-reaction B, Isocitrate hydro-lyase) | Cis-Aconitate + H2O <-> Isocitrate | cytosol | 4.2.1.3 | WP_042012476.1 | -
Isocitrate dehydrogenase (NADP) | Isocitrate + NADP+ <-> 2-Oxoglutarate + CO2 + NADPH | cytosol | 1.1.1.42 | WP_042011091.1 | -
2-Oxogluterate dehydrogenase | 2-Oxoglutarate + CoA + NAD+ -> CO2 + NADH + Succinyl-CoA | cytosol | 2.3.1.61 | WP_042010769.1 and WP_042010770.1 and WP_042012429.1 | -
Aconitase (half-reaction A, Citrate hydro-lyase) | Citrate <-> Cis-Aconitate + H2O | cytosol | 4.2.1.3 | WP_042012476.1 | -
Succinate dehydrogenase | FADH2 + Fumarate -> FAD + Succinate | cytosol | 1.3.5.1 | WP_042010766.1 and WP_042010767.1 and WP_042010768.1 and WP_084202241.1 | -

Genes: WP_042012476.1, WP_042010769.1, WP_042010770.1, WP_042012429.1, WP_042010764.1, WP_005347973.1, WP_042013837.1, WP_042013840.1, WP_042013841.1, WP_042011412.1, WP_042011091.1, WP_042011889.1, WP_042010766.1, WP_042010767.1, WP_042010768.1, WP_084202241.1, WP_042010771.1, WP_042010772.1

Subsystem: Citric Acid Cycle